Organism: Trifolium pratense
Source: MapMan bin assignment (PLAZA 5.0)

Genes assigned to this bin (1):
- TPR.G32382

MapMan bin: Vesicle trafficking > post-Golgi trafficking > clathrin coated vesicle (CCV) machinery > AP-2 cargo adaptor complex > large subunit alpha (AP2A)
Identifier: 22.3.1.3.1
Parent bin: Vesicle trafficking > post-Golgi trafficking > clathrin coated vesicle (CCV) machinery > AP-2 cargo adaptor complex
